Nucleotide metabolism > deoxynucleotides > biosynthesis > ribonucleoside-diphosphate reductase heterodimer > large subunit
Cenchrus purpureus, MapMan bin assignment (PLAZA 5.0)

Identifier: 6.3.1.1.1
Parent bin: Nucleotide metabolism > deoxynucleotides > biosynthesis > ribonucleoside-diphosphate reductase heterodimer

Genes assigned to this bin (6):
GWHGAORA017197 GWHGAORA025650 GWHGAORA043860 GWHGAORA061218 GWHGAORA032506 GWHGAORA053444
